Pathway: Tyrosine metabolism - Methylobacterium terrae
KEGG pathway mtea00350
Organism: Methylobacterium terrae (Prokaryotes > Bacteria > Alphaproteobacteria > Methylobacterium)
Derived from the reference map by orthology, which does not show that the pathway is active here.
Class: Metabolism > Amino acid metabolism

Catecholamine biosynthesis, tyrosine => dopamine => noradrenaline => adrenaline (module M00042, partly present)
1) L-Tyrosine => 3,4-Dihydroxy-L-phenylalanine. L-Tyrosine + Oxygen <=> 3,4-Dihydroxy-L-phenylalanine + H2O (R00731, EC 1.14.18.1). Catalysed by tyrosinase: DK419_00340.
2) 3,4-Dihydroxy-L-phenylalanine => Dopamine. 3,4-Dihydroxy-L-phenylalanine <=> Dopamine + CO2 (R02080, EC 4.1.1.28). Catalysed by aromatic-L-amino-acid/L-tryptophan decarboxylase: DK419_02940.
3) Dopamine => L-Noradrenaline. Reaction R02535. No gene is listed for this step.
4) L-Noradrenaline => L-Adrenaline. Reaction R02533. No gene is listed for this step.

Further reactions
L-Tyrosine <=> 3-(4-Hydroxyphenyl)pyruvate. L-Tyrosine + 2-Oxoglutarate <=> 3-(4-Hydroxyphenyl)pyruvate + L-Glutamate (R00734, EC 2.6.1.1, 2.6.1.9). Catalysed by aspartate aminotransferase: DK419_27860; histidinol-phosphate aminotransferase: DK419_22205.
3-(4-Hydroxyphenyl)pyruvate => Homogentisate. 3-(4-Hydroxyphenyl)pyruvate + Oxygen <=> Homogentisate + CO2 (R02521, EC 1.13.11.27). Catalysed by 4-hydroxyphenylpyruvate dioxygenase: hppD (DK419_08760).
4-Fumarylacetoacetate => Acetoacetate + Fumarate. Acetoacetate + Fumarate <=> 4-Fumarylacetoacetate + H2O (R01364, EC 3.7.1.2). Catalysed by fumarylacetoacetase: fahA (DK419_06260); fumarylacetoacetate (FAA) hydrolase: DK419_03685.
5,6-Dihydroxyindole => Indole-5,6-quinone. 2 5,6-Dihydroxyindole + Oxygen <=> 2 Indole-5,6-quinone + 2 H2O (R04884, EC 1.14.18.1). Catalysed by tyrosinase: DK419_00340.
L-Tyrosine => Tyramine. L-Tyrosine <=> Tyramine + CO2 (R00736, EC 4.1.1.28). Catalysed by aromatic-L-amino-acid/L-tryptophan decarboxylase: DK419_02940.
Tyramine => 4-Hydroxyphenylacetaldehyde. Tyramine + H2O + Oxygen <=> 4-Hydroxyphenylacetaldehyde + Ammonia + Hydrogen peroxide (R02382, EC 1.4.3.4). Catalysed by monoamine oxidase: DK419_23105.
3-Fumarylpyruvate => Pyruvate + Fumarate. 3-Fumarylpyruvate + H2O <=> Fumarate + Pyruvate (R01085, EC 3.7.1.20). Catalysed by fumarylpyruvate hydrolase: DK419_12345.
L-Tyrosine => Dopaquinone. 3,4-Dihydroxy-L-phenylalanine + L-Tyrosine + Oxygen <=> Dopaquinone + 3,4-Dihydroxy-L-phenylalanine + H2O (R02078, EC 1.14.18.1). Catalysed by tyrosinase: DK419_00340.
2-Hydroxyhepta-2,4-dienedioate => 2,4-Dihydroxyhept-2-enedioate. 2-Hydroxyhepta-2,4-dienedioate + H2O <=> 2,4-Dihydroxyhept-2-enedioate (R06897, EC 4.2.1.-). Catalysed by 2-oxo-hept-3-ene-1,7-dioate hydratase: hpaH (DK419_04230).
2,4-Dihydroxyhept-2-enedioate => Succinate semialdehyde. Succinate semialdehyde + Pyruvate <=> 2,4-Dihydroxyhept-2-enedioate (R01647, EC 4.1.2.52). Catalysed by 4-hydroxy-2-oxoheptanedioate aldolase: hpaI (DK419_04235), DK419_05235, DK419_13755.
Succinate semialdehyde => Succinate. Succinate semialdehyde + NAD+ + H2O <=> Succinate + NADH + H+ (R00713, EC 1.2.1.16). Catalysed by succinate-semialdehyde dehydrogenase / glutarate-semialdehyde dehydrogenase: DK419_14990, DK419_16455.
Succinate semialdehyde => Succinate. Succinate semialdehyde + NADP+ + H2O <=> Succinate + NADPH + H+ (R00714, EC 1.2.1.16, 1.2.1.79). Catalysed by succinate-semialdehyde dehydrogenase / glutarate-semialdehyde dehydrogenase: DK419_14990, DK419_16455.
2-Oxohept-3-enedioate => 2,4-Dihydroxyhept-2-enedioate. 2-Oxohept-3-enedioate + H2O <=> 2,4-Dihydroxyhept-2-enedioate (R04132, EC 4.2.1.-). Catalysed by 2-oxo-hept-3-ene-1,7-dioate hydratase: hpaH.
Dopamine => 3,4-Dihydroxyphenylacetaldehyde. Dopamine + H2O + Oxygen <=> 3,4-Dihydroxyphenylacetaldehyde + Ammonia + Hydrogen peroxide (R04300, EC 1.4.3.4). Catalysed by monoamine oxidase: DK419_23105.
3-Methoxytyramine => 3-Methoxy-4-hydroxyphenylacetaldehyde. 3-Methoxytyramine + H2O + Oxygen <=> 3-Methoxy-4-hydroxyphenylacetaldehyde + Hydrogen peroxide + Ammonia (R04890, EC 1.4.3.4). Catalysed by monoamine oxidase: DK419_23105.
L-Noradrenaline => 3,4-Dihydroxymandelaldehyde. L-Noradrenaline + H2O + Oxygen <=> 3,4-Dihydroxymandelaldehyde + Ammonia + Hydrogen peroxide (R02532, EC 1.4.3.4). Catalysed by monoamine oxidase: DK419_23105.
L-Normetanephrine => 3-Methoxy-4-hydroxyphenylglycolaldehyde. L-Normetanephrine + H2O + Oxygen <=> 3-Methoxy-4-hydroxyphenylglycolaldehyde + Ammonia + Hydrogen peroxide (R04893, EC 1.4.3.4). Catalysed by monoamine oxidase: DK419_23105.
L-Adrenaline => 3,4-Dihydroxymandelaldehyde. L-Adrenaline + H2O + Oxygen <=> 3,4-Dihydroxymandelaldehyde + Methylamine + Hydrogen peroxide (R02919, EC 1.4.3.4). Catalysed by monoamine oxidase: DK419_23105.
L-Metanephrine => 3-Methoxy-4-hydroxyphenylglycolaldehyde. L-Metanephrine + H2O + Oxygen <=> 3-Methoxy-4-hydroxyphenylglycolaldehyde + Hydrogen peroxide + Methylamine (R04894, EC 1.4.3.4). Catalysed by monoamine oxidase: DK419_23105.
(R)-3-(4-Hydroxyphenyl)lactate <=> 3-(4-Hydroxyphenyl)pyruvate. (R)-3-(4-Hydroxyphenyl)lactate + NAD+ <=> 3-(4-Hydroxyphenyl)pyruvate + NADH + H+ (R03337, EC 1.1.1.237). Catalysed by hydroxycarboxylate dehydrogenase B: DK419_16250.
(R)-3-(4-Hydroxyphenyl)lactate <=> 3-(4-Hydroxyphenyl)pyruvate. (R)-3-(4-Hydroxyphenyl)lactate + NADP+ <=> 3-(4-Hydroxyphenyl)pyruvate + NADPH + H+ (R03339, EC 1.1.1.237). Catalysed by hydroxycarboxylate dehydrogenase B: DK419_16250.
